Organism: Roseiconus nitratireducens. Proteins placed by automatic annotation (unreviewed entries).

Other members. Genes: FYK55_08765 (A0A5M6DA39)

Pathway: pentose and glucuronate interconversion (carbohydrate metabolism) in Roseiconus nitratireducens.
